# Cytoskeleton organisation > microtubular network > microtubule dynamics

Organism: Calamus simplicifolius
Source: MapMan bin assignment (PLAZA 5.0)

Cytoskeleton organisation > microtubular network > microtubule dynamics > microtubule (MT) plus-end-tracking (11):
CALSI_Maker00046020, CALSI_Maker00028383, CALSI_Maker00033062, CALSI_Maker00028380, CALSI_Maker00050992, CALSI_Maker00002756, CALSI_Maker00009515, CALSI_Maker00010937, CALSI_Maker00018171, CALSI_Maker00012973, CALSI_Maker00048498

Cytoskeleton organisation > microtubular network > microtubule dynamics > microtubule-stabilizing factor (WDL) (2):
CALSI_Maker00001433, CALSI_Maker00019125

Cytoskeleton organisation > microtubular network > microtubule dynamics > microtubule growth pause state regulator (SPR2) (1):
CALSI_Maker00006303

Cytoskeleton organisation > microtubular network > microtubule dynamics > cortical microtubule organisation (12):
CALSI_Maker00000576, CALSI_Maker00001490, CALSI_Maker00011044, CALSI_Maker00023702, CALSI_Maker00030592, CALSI_Maker00037031, CALSI_Maker00039917, CALSI_Maker00040477, CALSI_Maker00041274, CALSI_Maker00041894, CALSI_Maker00045335, CALSI_Maker00046150

Identifier: 20.1.5
Parent bin: Cytoskeleton organisation > microtubular network
Child terms with annotated genes: Cytoskeleton organisation > microtubular network > microtubule dynamics > microtubule (MT) plus-end-tracking (11); Cytoskeleton organisation > microtubular network > microtubule dynamics > microtubule-stabilizing factor (WDL) (2); Cytoskeleton organisation > microtubular network > microtubule dynamics > microtubule growth pause state regulator (SPR2) (1); Cytoskeleton organisation > microtubular network > microtubule dynamics > cortical microtubule organisation (12)
